Organism: Mus musculus (translated from human by orthology)
Evidence: text mining, prediction, high-throughput screens or automatic expansion of pathway diagrams; not curated as such by hand

Text-mined or predicted regulation:
1. E2f4 (Transcription factor E2F4) regulates transcription of [this gene product] [PAZAR, DoRothEA confidence D; PMID 21247883]
2. Gata2 (Endothelial transcription factor GATA-2) regulates transcription of [this gene product] [PAZAR, DoRothEA confidence D; PMID 21808000]
3. Nr4a2 (Nuclear receptor subfamily 4 group A member 2) induces transcription of [this gene product] [ExTRI; PMID 19515692]
4. Pitx3 (Pituitary homeobox 3) induces transcription of [this gene product] [ExTRI, GEREDB; PMID 19515692]
5. Transcription factors without a cited paper, each regulates transcription of [this gene product]: Cebpa, Egr1, Esr1, Fos, Foxa1, Foxp1, Gata3, Hnf4a, Runx1, Sox2, Stat1, Tfap2c [PAZAR, DoRothEA confidence D]; Crem [HOCOMOCO, ReMap, DoRothEA confidence C]; Ctcf [ENCODE-proximal, HOCOMOCO, JASPAR, PAZAR, DoRothEA confidence C]; E2f6 [JASPAR, ReMap, DoRothEA confidence C]; Ikzf1, Klf4, Nr2f1, Nrf1, Pbx2, Smad4, Snapc4, Sp4, Zkscan1, Znf143, Znf750 [ReMap, DoRothEA confidence D]; Rad21 [ENCODE-proximal]; Znf263 [PAZAR, ReMap, DoRothEA confidence B]

Target: Ptpru
Identifier: B1AUH1
Protein name: Receptor-type tyrosine-protein phosphatase U